# Glycolysis / Gluconeogenesis - Knoellia sp. S7-12
KEGG pathway kno00010
Organism: Knoellia sp. S7-12 (Prokaryotes > Bacteria > Actinomycetota > Knoellia)
Genes are placed on KEGG's reference pathway by orthology. The organism may not use every step.
Only part of this genome's gene assignments is listed here.
Class: Metabolism > Carbohydrate metabolism

Gluconeogenesis, oxaloacetate => fructose-6P (module M00003, complete in this genome)
1) Oxaloacetate => Phosphoenolpyruvate. GTP + Oxaloacetate <=> GDP + Phosphoenolpyruvate + CO2 (R00431, EC 4.1.1.32). Catalysed by phosphoenolpyruvate carboxykinase (GTP): V6K52_02200. Alternatively: ITP + Oxaloacetate <=> IDP + Phosphoenolpyruvate + CO2 (R00726, EC 4.1.1.32). Catalysed by phosphoenolpyruvate carboxykinase (GTP): V6K52_02200.
2) Phosphoenolpyruvate <=> 2-Phospho-D-glycerate. 2-Phospho-D-glycerate <=> Phosphoenolpyruvate + H2O (R00658, EC 4.2.1.11). Catalysed by enolase 1/2/3: eno (V6K52_15860).
3) 2-Phospho-D-glycerate <=> 3-Phospho-D-glycerate (R01518, EC 5.4.2.11). Catalysed by 2,3-bisphosphoglycerate-dependent phosphoglycerate mutase: V6K52_16825; 2,3-bisphosphoglycerate-dependent phosphoglycerate mutase: V6K52_13045.
4) 3-Phospho-D-glycerate <=> 3-Phospho-D-glyceroyl phosphate. Reaction R01512.
5) 3-Phospho-D-glyceroyl phosphate <=> D-Glyceraldehyde 3-phosphate. D-Glyceraldehyde 3-phosphate + Orthophosphate + NAD+ <=> 3-Phospho-D-glyceroyl phosphate + NADH + H+ (R01061, EC 1.2.1.12). Catalysed by glyceraldehyde 3-phosphate dehydrogenase (phosphorylating): gap (V6K52_09810).
6) D-Glyceraldehyde 3-phosphate <=> Glycerone phosphate (R01015, EC 5.3.1.1). Catalysed by triosephosphate isomerase (TIM): tpiA (V6K52_09820).
7) Glycerone phosphate + D-Glyceraldehyde 3-phosphate <=> D-Fructose 1,6-bisphosphate. D-Fructose 1,6-bisphosphate <=> Glycerone phosphate + D-Glyceraldehyde 3-phosphate (R01068, EC 4.1.2.13). Catalysed by fructose-bisphosphate aldolase, class II: fbaA (V6K52_17540).
8) D-Fructose 1,6-bisphosphate => D-Fructose 6-phosphate. D-Fructose 1,6-bisphosphate + H2O <=> D-Fructose 6-phosphate + Orthophosphate (R00762, EC 3.1.3.11). Catalysed by fructose-1,6-bisphosphatase II: glpX (V6K52_05620).

Pyruvate oxidation, pyruvate => acetyl-CoA (module M00307, complete in this genome)
1) Pyruvate + Thiamin diphosphate => 2-(alpha-Hydroxyethyl)thiamine diphosphate. Pyruvate + Thiamin diphosphate <=> 2-(alpha-Hydroxyethyl)thiamine diphosphate + CO2 (R00014, EC 1.2.4.1). Catalysed by pyruvate dehydrogenase E1 component: aceE (V6K52_08700).
2) 2-(alpha-Hydroxyethyl)thiamine diphosphate + Enzyme N6-(lipoyl)lysine <=> [Dihydrolipoyllysine-residue acetyltransferase] S-acetyldihydrolipoyllysine + Thiamin diphosphate (R03270, EC 1.2.4.1). Catalysed by pyruvate dehydrogenase E1 component: aceE.
3) [Dihydrolipoyllysine-residue acetyltransferase] S-acetyldihydrolipoyllysine <=> Acetyl-CoA + Enzyme N6-(dihydrolipoyl)lysine. Acetyl-CoA + Enzyme N6-(dihydrolipoyl)lysine <=> CoA + [Dihydrolipoyllysine-residue acetyltransferase] S-acetyldihydrolipoyllysine (R02569, EC 2.3.1.12). Catalysed by pyruvate dehydrogenase E2 component (dihydrolipoyllysine-residue acetyltransferase): sucB (V6K52_12020).
Alternative to steps 1-3: Pyruvate => Acetyl-CoA. Pyruvate + CoA + NAD+ <=> Acetyl-CoA + CO2 + NADH + H+ (R00209, EC 1.2.1.104). Catalysed by pyruvate dehydrogenase E1 component: aceE; dihydrolipoyl dehydrogenase: lpdA (V6K52_07825), lpdA (V6K52_12015); pyruvate dehydrogenase E2 component (dihydrolipoyllysine-residue acetyltransferase): sucB. Alternatively: 2 Reduced ferredoxin + Acetyl-CoA + CO2 + 2 H+ <=> 2 Oxidized ferredoxin + Pyruvate + CoA (R01196, EC 1.2.7.11). Catalysed by 2-oxoglutarate/2-oxoacid ferredoxin oxidoreductase subunit beta: V6K52_04770.
4) Enzyme N6-(dihydrolipoyl)lysine <=> Enzyme N6-(lipoyl)lysine. Enzyme N6-(dihydrolipoyl)lysine + NAD+ <=> Enzyme N6-(lipoyl)lysine + NADH + H+ (R07618, EC 1.8.1.4). Catalysed by dihydrolipoyl dehydrogenase: lpdA.

Glycolysis (Embden-Meyerhof pathway), glucose => pyruvate (module M00001, partly present)
1) alpha-D-Glucose => alpha-D-Glucose 6-phosphate. ATP + alpha-D-Glucose <=> ADP + alpha-D-Glucose 6-phosphate (R01786, EC 2.7.1.2). Catalysed by glucokinase: V6K52_00670.
2) alpha-D-Glucose 6-phosphate <=> D-Fructose 6-phosphate. Reaction R13199.
3) D-Fructose 6-phosphate => D-Fructose 1,6-bisphosphate. Reaction R00756 or R05805.
4) D-Fructose 1,6-bisphosphate <=> Glycerone phosphate + D-Glyceraldehyde 3-phosphate. Reaction R01068 (fbaA), as in step 7 of module M00003.
5) Glycerone phosphate <=> D-Glyceraldehyde 3-phosphate. Reaction R01015 (tpiA), as in step 6 of module M00003.
6) D-Glyceraldehyde 3-phosphate <=> 3-Phospho-D-glyceroyl phosphate. Reaction R01061 (gap), as in step 5 of module M00003.
7) 3-Phospho-D-glyceroyl phosphate <=> 3-Phospho-D-glycerate. Reaction R01512.
8) 3-Phospho-D-glycerate <=> 2-Phospho-D-glycerate. Reaction R01518 (V6K52_16825, V6K52_13045), as in step 3 of module M00003.
9) 2-Phospho-D-glycerate <=> Phosphoenolpyruvate. Reaction R00658 (eno), as in step 2 of module M00003.
10) Phosphoenolpyruvate => Pyruvate. ATP + Pyruvate <=> ADP + Phosphoenolpyruvate (R00200, EC 2.7.1.40). Catalysed by pyruvate kinase: pyk (V6K52_09555).

Further reactions
alpha-D-Glucose <=> beta-D-Glucose (R01602, EC 5.1.3.3). Catalysed by aldose 1-epimerase: V6K52_16420, V6K52_17215.
beta-D-Glucose => beta-D-Glucose 6-phosphate. ATP + beta-D-Glucose <=> ADP + beta-D-Glucose 6-phosphate (R01600, EC 2.7.1.2). Catalysed by glucokinase: V6K52_00670.
Acetate => Acetyl-CoA. ATP + Acetate + CoA <=> AMP + Diphosphate + Acetyl-CoA (R00235, EC 6.2.1.1). Catalysed by acetyl-CoA synthetase: acs (V6K52_03040).
Acetaldehyde <=> Acetate. Acetaldehyde + NAD+ + H2O <=> Acetate + NADH + H+ (R00710, EC 1.2.1.3). Catalysed by aldehyde dehydrogenase (NAD+): V6K52_14925.
D-Glucose 1-phosphate <=> alpha-D-Glucose 6-phosphate (R00959, EC 5.4.2.2). Catalysed by phosphoglucomutase: pgm (V6K52_06655).

Modules complete in this genome
Glycolysis, core module involving three-carbon compounds (M00002)
Gluconeogenesis, oxaloacetate => fructose-6P (M00003)
Pyruvate oxidation, pyruvate => acetyl-CoA (M00307)
